Organism: Kwoniella mangroviensis CBS 10435. Proteins placed by automatic annotation (unreviewed entries).

Other members. Genes: L486_03015 (A0A1B9IXT2)

Pathway: biotin biosynthesis (cofactor biosynthesis) in Kwoniella mangroviensis CBS 10435.
